A KEGG organism pathway
Organism: Gorilla gorilla gorilla (western lowland gorilla) (Eukaryotes > Animals > Mammals > Primates)
The steps and any description are KEGG's general ones. This genome's genes are matched to them by orthology.

Interactions and regulation (reference wiring, genes placed by orthology):
* F11R group (F11R, JAM2, JAM3, IGSF5) binds TJP1.
* ADAM17 activates HBEGF.
* HBEGF activates EGFR.
* CXCL8 activates CXCR1/CXCR2.
* CXCR1/CXCR2 acts indirectly on ADAM10.
* ADAM10 activates HBEGF.
* CSK inhibits SRC/LYN.
* PAK1 activates MAP3K14.
* PAK1 acts indirectly on MAP2K4/101154090 [MAP2K4] (phosphorylation).
* MAP3K14 activates the complex of CHUK + IKBKG/115932121 [IKBKG] + IKBKB by phosphorylation.
* MAP2K4/101154090 [MAP2K4] activates MAPK8/MAPK10/MAPK9 by phosphorylation.
* MAPK8/MAPK10/MAPK9 activates JUN.
* JUN induces expression of CXCL8 and CXCL1/CXCL3/101134092 [CXCL1_2_3].
* CHUK phosphorylates NFKBIA.
* NFKBIA dissociates from NFKB1/RELA.
* NFKB1/RELA induces expression of CCL5, CXCL1/CXCL3/101134092 [CXCL1_2_3] and CXCL8.
* IKBKB phosphorylates NFKBIA.
* MAPK12 group (MAPK12, MAPK11, MAPK13, MAPK14) induces expression of CXCL8 and CXCL1/CXCL3/101134092 [CXCL1_2_3].
* PTPRZ1 acts indirectly on GIT1 (phosphorylation).
* NOD1 acts indirectly on NFKB1/RELA.
* ATP6V1H group (ATP6V1H, ATP6V1A, ATP6V0D2, ATP6V0D1, ATP6V1B2, ATP6V1B1, ATP6V1C2, ATP6V1C1, ATP6V1D, ATP6V1E2, ATP6V1E1, ATP6V1F, ATP6V1G3, ATP6V1G1, ATP6V1G2, ATP6V0E2, ATP6V0E1, ATP6V0A1, ATP6V0A4, ATP6V0A2, TCIRG1, ATP6V0C, ATP6V0B, ATP6AP1, 109029005 [ATPeV1F]) is linked to H+ (relation type not given).

Genes:
* PLCG1 (101135199): 1-phosphatidylinositol 4,5-bisphosphate phosphodiesterase gamma-1 isoform X1 [K01116; EC 3.1.4.11]
* ATP6V1H (101139326): V-type proton ATPase subunit H isoform X1 [K02144]
* ATP6V1A (101132508): V-type proton ATPase catalytic subunit [K02145; EC 7.1.2.2]
* ATP6V0D2 (101145595): V-type proton ATPase subunit d 2 [K02146]
* ATP6V0D1 (101152868): V-type proton ATPase subunit d 1 [K02146]
* ATP6V1B2 (101125715): V-type proton ATPase subunit B, brain isoform [K02147]
* ATP6V1B1 (101146808): V-type proton ATPase subunit B, kidney isoform [K02147]
* ATP6V1C2 (101130074): V-type proton ATPase subunit [K02148]
* ATP6V1C1 (101130904): V-type proton ATPase subunit [K02148]
* ATP6V1D (101135148): V-type proton ATPase subunit [K02149]
* ATP6V1E2 (101136791): V-type proton ATPase subunit E 2 [K02150]
* ATP6V1E1 (101140519): V-type proton ATPase subunit E 1 [K02150]
* ATP6V1F (101141769): V-type proton ATPase subunit F [K02151]
* 109029005: V-type H+-transporting ATPase subunit F [K02151]
* ATP6V1G3 (101137783): V-type proton ATPase subunit G 3 [K02152]
* ATP6V1G1 (101139604): V-type proton ATPase subunit G 1 [K02152]
* ATP6V1G2 (101149398): V-type proton ATPase subunit G 2 [K02152]
* ATP6V0E2 (101131492): V-type H+-transporting ATPase subunit e [K02153]
* ATP6V0E1 (101148783): V-type proton ATPase subunit e 1 [K02153]
* ATP6V0A1 (101139544): V-type proton ATPase 116 kDa subunit a isoform X1 [K02154]
* ATP6V0A4 (101140521): V-type proton ATPase 116 kDa subunit a [K02154]
* ATP6V0A2 (101141834): V-type proton ATPase 116 kDa subunit a isoform X1 [K02154]
* TCIRG1 (101148242): V-type proton ATPase 116 kDa subunit a [K02154]
* ATP6V0C (101143337): V-type proton ATPase 16 kDa proteolipid subunit [K02155]
* CASP3 (101126742): caspase-3 isoform X1 [K02187; EC 3.4.22.56]
* NFKB1 (101153465): nuclear factor NF-kappa-B p105 subunit isoform X1 [K02580]
* ATP6V0B (101134736): V-type proton ATPase 21 kDa proteolipid subunit isoform X2 [K03661]
* ATP6AP1 (101147744): V-type proton ATPase subunit S1 [K03662]
* CXCR1 (101152473): C-X-C chemokine receptor type 1 [K04175]
* EGFR (101126190): epidermal growth factor receptor isoform X1 [K04361; EC 2.7.10.1]
* RAC1 (101135430): ras-related C3 botulinum toxin substrate 1 [K04392]
* CDC42 (101124029): cell division control protein 42 homolog isoform X1 [K04393]
* 101128843: cell division control protein 42 homolog [K04393]
* PAK1 (101138276): serine/threonine-protein kinase PAK 1 isoform X1 [K04409; EC 2.7.11.1]
* MAP2K4 (101143954): dual specificity mitogen-activated protein kinase kinase 4 isoform X1 [K04430; EC 2.7.12.2]
* 101154090: dual specificity mitogen-activated protein kinase kinase 4 [K04430; EC 2.7.12.2]
* MAPK8 (101124033): mitogen-activated protein kinase 8 isoform X2 [K04440; EC 2.7.11.24]
* MAPK10 (101133141): mitogen-activated protein kinase 10 isoform X1 [K04440; EC 2.7.11.24]
* MAPK9 (101152026): mitogen-activated protein kinase 9 isoform X1 [K04440; EC 2.7.11.24]
* MAPK12 (101134492): mitogen-activated protein kinase 12 isoform X1 [K04441; EC 2.7.11.24]
* MAPK11 (101134843): mitogen-activated protein kinase 11 [K04441; EC 2.7.11.24]
* MAPK13 (101148438): mitogen-activated protein kinase 13 isoform X3 [K04441; EC 2.7.11.24]
* MAPK14 (101152640): mitogen-activated protein kinase 14 isoform X1 [K04441; EC 2.7.11.24]
* JUN (101145729): transcription factor AP-1 [K04448]
* MAP3K14 (101147819): mitogen-activated protein kinase kinase kinase 14 [K04466; EC 2.7.11.25]
* CHUK (101137405): inhibitor of nuclear factor kappa-B kinase subunit alpha isoform X1 [K04467; EC 2.7.11.10]
* NFKBIA (101128204): NF-kappa-B inhibitor alpha [K04734]
* RELA (101150285): transcription factor p65 [K04735]
* CXCR2 (101151143): C-X-C chemokine receptor type 2 [K05050]
* MET (101127399): hepatocyte growth factor receptor isoform X2 [K05099; EC 2.7.10.1]
* CXCL1 (101131798): growth-regulated alpha protein [K05505]
* CXCL3 (101133388): C-X-C motif chemokine 3 [K05505]
* 101134092: C-X-C motif chemokine 2 [K05505]
* TJP1 (101150313): tight junction protein ZO-1 isoform X1 [K05701]
* SRC (101153251): proto-oncogene tyrosine-protein kinase Src [K05704; EC 2.7.10.2]
* CSK (101130734): tyrosine-protein kinase CSK [K05728; EC 2.7.10.4]
* GIT1 (101148050): ARF GTPase-activating protein GIT1 isoform X1 [K05737]
* LYN (101145340): tyrosine-protein kinase Lyn isoform X1 [K05854; EC 2.7.10.2]
* PLCG2 (101133643): 1-phosphatidylinositol 4,5-bisphosphate phosphodiesterase gamma-2 [K05859; EC 3.1.4.11]
* ADAM17 (101152705): disintegrin and metalloproteinase domain-containing protein 17 [K06059; EC 3.4.24.86]
* F11R (101148358): junctional adhesion molecule A [K06089]
* ADAM10 (101142970): disintegrin and metalloproteinase domain-containing protein 10 [K06704; EC 3.4.24.81]
* JAM2 (101128952): junctional adhesion molecule B isoform X2 [K06735]
* JAM3 (101142939): junctional adhesion molecule 3 [K06785]
* IGSF5 (101127638): junctional adhesion molecule 4 [K06786]
* IKBKB (101141659): inhibitor of nuclear factor kappa-B kinase subunit beta isoform X1 [K07209; EC 2.7.11.10]
* IKBKG (101145841): NF-kappa-B essential modulator isoform X1 [K07210]
* 115932121: NF-kappa-B essential modulator-like [K07210]
* PTPN11 (101133729): tyrosine-protein phosphatase non-receptor type 11 isoform X1 [K07293; EC 3.1.3.48]
* PTPRZ1 (101141410): receptor-type tyrosine-protein phosphatase zeta isoform X1 [K08114; EC 3.1.3.48]
* HBEGF (101138938): proheparin-binding EGF-like growth factor [K08523]
* NOD1 (101138594): nucleotide-binding oligomerization domain-containing protein 1 [K08727]
* CXCL8 (101130732): interleukin-8 [K10030]
* CCL5 (101125807): C-C motif chemokine 5 isoform X1 [K12499]

Name of this pathway: Epithelial cell signaling in Helicobacter pylori infection - Gorilla gorilla gorilla (western lowland gorilla)
KEGG pathway ggo05120
Class: Human Diseases > Infectious disease: bacterial

Two major virulence factors of H. pylori are the vacuolating cytotoxin (VacA) and the cag type-IV secretion system (T4SS) and its translocated effector protein, cytotoxin-associated antigen A (CagA). VacA binds to lipid rafts and glycosylphosphatidylinositol-anchored proteins (GPI-APs) of the target cell membrane. After insertion into the plasma membrane, VacA channels are endocytosed and eventually reach late endosomal compartments, increasing their permeability to anions with enhancement of the electrogenic vacuolar ATPase (v-ATPase) proton pump. In the presence of weak bases, osmotically active acidotropic ions will accumulate in the endosomes. This leads to water influx and vesicle swelling, an essential step in vacuole formation. In addition, it is reported that the VacA cleavage product binds to the tyrosine phosphatase receptor zeta (Ptprz) on epithelial cells and the induced signaling leads to the phosphorylation of the G protein-coupled receptor kinase-interactor 1 (Git1) and induces ulcerogenesis in mice. The other virulence factor cag T4SS mediates the translocation of the effector protein CagA, which is subsequently phosphorylated by a Src kinase. Phosphorylated CagA interacts with the protein tyrosine phosphatase SHP-2, thus stimulating its phosphatase activity. Activated SHP-2 is able to induce MAPK signalling through Ras/Raf-dependent and -independent mechanisms. Deregulation of this pathway by CagA may lead to abnormal proliferation and movement of gastric epithelial cells.
